Photosystem I in Capnocytophaga canimorsus Cc5

Genome GCF_000220625.1 (Bacteroidota); 2 of 17 orthologous groups present.

- Ycf3, Photosystem I assembly protein Ycf3, contains TPR repeats (COG5713): CCAN_RS01245 (WP_041913747.1, 443 aa)
- Ycf37, Photosystem I assembly protein Ycf37, contains TPR repeats (COG5714): CCAN_RS05645 (WP_013997300.1, 254 aa)
Not found in this genome: PsaA (COG5701), PsaB (COG5702), PsaC (COG5703), PsaD (COG5704), PsaE (COG5705), PsaF (COG5706), PsaI (COG5707), PsaJ (COG5708), PsaK (COG5709), PsaL (COG5710), PsaM (COG5711), Ycf4 (COG5712), Ycf33 (COG5715), LHCA5 (COG5743), PsaX (COG5745)
